Zeatin biosynthesis in Kocuria rhizophila P7 4
Subsystem of AGORA2 Kocuria rhizophila P7 4, a genome-scale metabolic model of Kocuria rhizophila P7 4, version 2.01. It holds 3 reactions and 3 genes.
Reactions are grouped by the subsystem they have in other AGORA2 strains.

reaction | equation | compartment | EC | gene rule | PMID
2IPDPIPT: 2-Isopentenyl-diphosphate:ATP delta2-isopentenyltransferase | ATP + Dimethylallyl diphosphate + H+ <-> Isopentenyladenosine-5-triphosphate + Diphosphate | cytoplasm | - | WP_050899497.1 or GGK_RS0108590 | -
ASAL: O-Acetyl-L-serine acetate-lyase (adding N6-substituted adenine) | O-Acetyl-L-serine + trans-Zeatin <-> Acetate + H+ + Lupinate | cytoplasm | - | WP_019310753.1 | -
IPDPIPT: 2-Isopentenyl-diphosphate:ADP delta2-isopentenyltransferase | ADP + Dimethylallyl diphosphate + H+ <-> Isopnetenyladenosine-5-diphosphate + Diphosphate | cytoplasm | - | WP_050899497.1 or GGK_RS0108590 | -

Genes: WP_050899497.1, GGK_RS0108590, WP_019310753.1